Pathway: Butanoate metabolism - Pelosinus fermentans
KEGG pathway pft00650
Organism: Pelosinus fermentans (Prokaryotes > Bacteria > other Bacillota > Pelosinus)
Genes are placed on KEGG's reference pathway by orthology. The organism may not use every step.
Class: Metabolism > Carbohydrate metabolism

Ketone body biosynthesis, acetyl-CoA => acetoacetate/3-hydroxybutyrate/acetone (module M00088, partly present):
1) Acetyl-CoA <=> Acetoacetyl-CoA. 2 Acetyl-CoA <=> CoA + Acetoacetyl-CoA (R00238, EC 2.3.1.9). Catalysed by acetyl-CoA C-acetyltransferase: JBW_01147, JBW_00418, JBW_01311, JBW_00072, JBW_00466.
2) Acetoacetyl-CoA + Acetyl-CoA => (S)-3-Hydroxy-3-methylglutaryl-CoA. Reaction R01978. No gene is listed for this step.
3) (S)-3-Hydroxy-3-methylglutaryl-CoA => Acetoacetate + Acetyl-CoA. (S)-3-Hydroxy-3-methylglutaryl-CoA <=> Acetyl-CoA + Acetoacetate (R01360, EC 4.1.3.4). Catalysed by hydroxymethylglutaryl-CoA lyase: JBW_01787, JBW_01795.
4) Acetoacetate <=> (R)-3-Hydroxybutanoate. Reaction R01361. No gene is listed for this step.
5) From the product of step 3: Acetoacetate => Acetone. Acetoacetate <=> Acetone + CO2 (R01366, EC 4.1.1.4). Catalysed by acetoacetate decarboxylase: JBW_00069.

Further reactions:
4-Aminobutanoate <=> Succinate semialdehyde. 4-Aminobutanoate + 2-Oxoglutarate <=> Succinate semialdehyde + L-Glutamate (R01648, EC 2.6.1.19). Catalysed by 4-aminobutyrate aminotransferase / (S)-3-amino-2-methylpropionate transaminase / 5-aminovalerate transaminase: JBW_04513, JBW_02775.
Acetoacetyl-CoA <=> Acetoacetate. Acetoacetyl-CoA + Acetate <=> Acetoacetate + Acetyl-CoA (R01359, EC 2.8.3.8). Catalysed by acetate CoA/acetoacetate CoA-transferase alpha subunit: JBW_03781, JBW_00416, JBW_00070, JBW_02719, JBW_00463; acetate CoA/acetoacetate CoA-transferase beta subunit: JBW_03780, JBW_00417, JBW_00071, JBW_02718, JBW_00464; acetate CoA-transferase: JBW_01793.
Acetone <=> Propan-2-ol. Acetone + NADPH + H+ <=> Propan-2-ol + NADP+ (R01550, EC 1.1.1.80). Catalysed by isopropanol dehydrogenase (NADP+): JBW_00677.
Succinate <=> Fumarate. Quinone + Succinate <=> Hydroquinone + Fumarate (R02164, EC 1.3.5.1). Catalysed by succinate dehydrogenase flavoprotein subunit: JBW_01526; succinate dehydrogenase iron-sulfur subunit: JBW_01527; succinate dehydrogenase cytochrome b subunit: JBW_01525.
(R)-Malate <=> Pyruvate. (R)-Malate + NAD+ <=> Pyruvate + CO2 + NADH + H+ (R00215, EC 1.1.1.83). Catalysed by tartrate dehydrogenase/decarboxylase / D-malate dehydrogenase: JBW_03116.
Pyruvate => Acetyl-CoA. Acetyl-CoA + Formate <=> CoA + Pyruvate (R00212, EC 2.3.1.54). Catalysed by formate C-acetyltransferase: JBW_04193.
Pyruvate => (S)-2-Acetolactate. (S)-2-Acetolactate + CO2 <=> 2 Pyruvate (R00226, EC 2.2.1.6). Catalysed by acetolactate synthase I/II/III large subunit: JBW_01789, JBW_01161, JBW_00553; acetolactate synthase I/III small subunit: JBW_01162, JBW_00549.
(S)-2-Acetolactate => (R)-Acetoin. (S)-2-Acetolactate <=> (R)-Acetoin + CO2 (R02948, EC 4.1.1.5). Catalysed by acetolactate decarboxylase: JBW_02688.
Pyruvate => Acetyl-CoA. 2 Reduced ferredoxin + Acetyl-CoA + CO2 + 2 H+ <=> 2 Oxidized ferredoxin + Pyruvate + CoA (R01196, EC 1.2.7.1, 1.2.7.11). Catalysed by 2-oxoglutarate/2-oxoacid ferredoxin oxidoreductase subunit alpha: JBW_02679, JBW_03487, JBW_01343; 2-oxoglutarate/2-oxoacid ferredoxin oxidoreductase subunit beta: JBW_02678, JBW_03488, JBW_01344; pyruvate-ferredoxin/flavodoxin oxidoreductase: JBW_02147, JBW_01314, JBW_02936, JBW_03517.
Butanal => Butanoyl-CoA. Butanal + CoA + NAD+ <=> Butanoyl-CoA + NADH + H+ (R01172, EC 1.2.1.10). Catalysed by acetaldehyde dehydrogenase / alcohol dehydrogenase: JBW_04060.
Butanoyl-CoA <=> Butanoylphosphate. Butanoyl-CoA + Orthophosphate <=> CoA + Butanoylphosphate (R01174, EC 2.3.1.19). Catalysed by phosphate butyryltransferase: JBW_03454.
Butanoyl-CoA => Crotonoyl-CoA. Butanoyl-CoA + FAD <=> FADH2 + Crotonoyl-CoA (R01175, EC 1.3.8.1). Catalysed by butyryl-CoA dehydrogenase: JBW_01148, JBW_01165.
Crotonoyl-CoA => Butanoyl-CoA. Butanoyl-CoA + NAD+ <=> Crotonoyl-CoA + NADH + H+ (R01171, EC 1.3.1.44). Catalysed by enoyl-[acyl-carrier protein] reductase / trans-2-enoyl-CoA reductase (NAD+): JBW_04265.
Butanoyl-CoA <=> Butanoic acid. Butanoyl-CoA + Acetate <=> Butanoic acid + Acetyl-CoA (R01179, EC 2.8.3.8). Catalysed by acetate CoA/acetoacetate CoA-transferase alpha subunit: JBW_03781, JBW_00416, JBW_00070, JBW_02719, JBW_00463; acetate CoA/acetoacetate CoA-transferase beta subunit: JBW_03780, JBW_00417, JBW_00071, JBW_02718, JBW_00464; acetate CoA-transferase: JBW_01793.
Butanoic acid <=> Butanoylphosphate. ATP + Butanoic acid <=> ADP + Butanoylphosphate (R01688, EC 2.7.2.7). Catalysed by butyrate kinase: JBW_03455.
Crotonoyl-CoA <=> (S)-3-Hydroxybutanoyl-CoA. (S)-3-Hydroxybutanoyl-CoA <=> Crotonoyl-CoA + H2O (R03026, EC 4.2.1.150). Catalysed by short-chain-enoyl-CoA hydratase: JBW_01152, JBW_01168.
(S)-3-Hydroxybutanoyl-CoA <=> Acetoacetyl-CoA. (S)-3-Hydroxybutanoyl-CoA + NADP+ <=> Acetoacetyl-CoA + NADPH + H+ (R01976, EC 1.1.1.157). Catalysed by 3-hydroxybutyryl-CoA dehydrogenase: JBW_01151.
(R)-3-Hydroxybutanoyl-CoA <=> Crotonoyl-CoA. (R)-3-Hydroxybutanoyl-CoA <=> Crotonoyl-CoA + H2O (R03027, EC 4.2.1.55). Catalysed by 3-hydroxybutyryl-CoA dehydratase: JBW_01154.
Glutaconyl-1-CoA => Crotonoyl-CoA. Glutaconyl-1-CoA <=> Crotonoyl-CoA + CO2 (R03028, EC 1.3.8.6, 7.2.4.5). Catalysed by carboxybiotin decarboxylase: JBW_00116, JBW_01387, JBW_01690, JBW_01700; glutaconyl-CoA/methylmalonyl-CoA decarboxylase subunit gamma: JBW_01717, JBW_01689, JBW_01699; glutaconyl-CoA/methylmalonyl-CoA decarboxylase subunit delta: JBW_01688, JBW_01698.
Succinyl-CoA <=> Succinate. Succinyl-CoA + Acetate <=> Acetyl-CoA + Succinate (R10343, EC 2.8.3.18). Catalysed by succinyl-CoA:acetate CoA-transferase: JBW_01693, JBW_01710.
